XMP biosynthesis via de novo pathway in Kineococcus rhizosphaerae

Class: Purine metabolism. Proteins placed by automatic annotation (unreviewed entries).

Sub-pathway: XMP from IMP
Step 1 of 1: IMP dehydrogenase (EC 1.1.1.205). Genes: guaB (CLV37_10436, A0A2T0R538)
  IMP + NAD(+) + H2O = XMP + NADH + H(+) [RHEA:11708]
